Gut microbiome atlas model msp_1266: Riboflavin metabolism
Organism: [Acidiphilium] sp. CAG:727 (metagenomic species pangenome msp_1266)
4 reactions.
The model file names no subsystems; reactions are grouped by the subsystem or pathway that their identifiers have in BiGG, VMH, KEGG or MetaCyc, so a group may be only a fragment of its pathway.

1. pyrimidine phosphatase, EC 3.1.3.-
   H2O + 5-Amino-6--5-phosphoribitylaminouracil -> Phosphate + H+ + 4--1-D-Ribitylamino-5-aminouracil  (cytosol)

2. ATP:FMN adenylyltransferase, EC 2.7.7.2
   ATP + FMN -> PPi + FAD  (cytosol)

3. Riboflavin-5-phosphate phosphohydrolase (acid optimum), EC 3.1.3.2
   H2O + FMN -> Phosphate + H+ + Riboflavin  (cytosol)

4. ATP:riboflavin 5'-phosphotransferase, EC 2.7.1.26
   ATP + Riboflavin -> ADP + FMN  (cytosol)